Organism: Dyella psychrodurans. Proteins placed by automatic annotation (unreviewed entries).

Sub-pathway: precorrin-2 from uroporphyrinogen III
Step 1 of 1: uroporphyrinogen-III C-methyltransferase (EC 2.1.1.107); sirohydrochlorin ferrochelatase (EC 4.99.1.4); precorrin-2 dehydrogenase (EC 1.3.1.76). Genes: cobA (DWU99_18925, A0A370WWX8)
  uroporphyrinogen III + 2 S-adenosyl-L-methionine = precorrin-2 + 2 S-adenosyl-L-homocysteine + H(+) [RHEA:32459]
  siroheme + 2 H(+) = sirohydrochlorin + Fe(2+) [RHEA:24360]
  precorrin-2 + NAD(+) = sirohydrochlorin + NADH + 2 H(+) [RHEA:15613]

Sub-pathway: sirohydrochlorin from precorrin-2
Step 1 of 1: precorrin-2 dehydrogenase (EC 1.3.1.76). Genes: cobA (DWU99_01935, A0A370XCW4)
  precorrin-2 + NAD(+) = sirohydrochlorin + NADH + 2 H(+) [RHEA:15613]

Pathway: siroheme biosynthesis (porphyrin-containing compound metabolism) in Dyella psychrodurans.
